Sulfur metabolism in Vandammella animalimorsus
Subsystem of 2029117.3 (emmamglass/ProbioticsAndWomensHealth), a genome-scale metabolic model of Vandammella animalimorsus. It holds 4 reactions and 3 genes.
The model file names no subsystems; reactions are grouped by the subsystem or pathway that their identifiers have in BiGG, VMH, KEGG or MetaCyc, so a group may be only a fragment of its pathway.
The model names genes by KEGG entries, such as pam:PANA_1376. These are probably homologs, not this organism's own genes.

reaction | equation | compartment | EC | gene rule | PMID
alkanesulfonate, reduced-FMN:oxygen oxidoreductase | Alkanesulfonate + O2 + FMNH2 ⇌ H2O + FMN + Sulfite + RCHO | cytosol | 1.14.14.5 | pam:PANA_1376 | -
thiosulfate:cyanide sulfurtranserase | HCN + H2S2O3 ⇌ Thiocyanate + H+ + Sulfite | cytosol | 2.8.1.1 | rsl:RPSI07_1196 | -
L-Homocysteine Hydrogen-Sulfide-Lyase (Deaminating; 2-Oxobutanoate-Forming) | H2O + Homocysteine → NH3 + H+ + 2-Oxobutyrate + H2S | cytosol | 4.4.1.2 | - | -
hydrogen-sulfide:flavocytochrome c oxidoreductase | 2 Cytochrome c3+ + H2S ⇌ H+ + S + 2 Cytochrome c2+ | cytosol | 1.8.2.3 | tao:THIAE_02815 | -

Genes: pam:PANA_1376, tao:THIAE_02815, rsl:RPSI07_1196